Solute transport > primary active transport > P-type ATPase superfamily > P3 family
Cucumis sativus, MapMan bin assignment (MapMan store resource 536)

Identifier: 24.1.2.3
Parent bin: Solute transport > primary active transport > P-type ATPase superfamily
Child terms with annotated genes: Solute transport > primary active transport > P-type ATPase superfamily > P3 family > P3A-type proton-translocating ATPase (AHA) (10)

Solute transport > primary active transport > P-type ATPase superfamily > P3 family > P3A-type proton-translocating ATPase (AHA) (10):
- csav3_1g002100
- csav3_1g007980
- csav3_1g028620
- csav3_1g031730
- csav3_2g003510
- csav3_2g008520
- csav3_2g031420
- csav3_3g047070
- csav3_4g001750
- csav3_5g037860
